Pathway: Protein export - Borrelia turdi
KEGG pathway btud03060
Organism: Borrelia turdi (Prokaryotes > Bacteria > Spirochaetota > Borreliella)
Derived from the reference map by orthology, which does not show that the pathway is active here.
Only part of this genome's gene assignments is listed here.
Class: Genetic Information Processing > Folding, sorting and degradation

Genes
ffs (QIA31_02830): signal recognition particle 4.5S RNA [K01983]
secA (QIA31_01270): preprotein translocase subunit SecA [K03070; EC 7.4.2.8]
secD (QIA31_03800): preprotein translocase subunit SecD [K03072]
secE (QIA31_02460): preprotein translocase subunit SecE [K03073]
secF (QIA31_03805): preprotein translocase subunit SecF [K03074]
secG (QIA31_00790): preprotein translocase subunit SecG [K03075]
secY (QIA31_03010): preprotein translocase subunit SecY [K03076]
lepB (QIA31_00675): signal peptidase I [K03100; EC 3.4.21.89]
lepB (QIA31_00680): signal peptidase I [K03100; EC 3.4.21.89]
lepB (QIA31_01830): signal peptidase I [K03100; EC 3.4.21.89]
lspA (QIA31_02875): signal peptidase II [K03101; EC 3.4.23.36]
ffh (QIA31_04010): signal recognition particle subunit SRP54 [K03106; EC 3.6.5.4]
ftsY (QIA31_00900): fused signal recognition particle receptor [K03110]
yajC (QIA31_03795): preprotein translocase subunit YajC [K03210]
yidC (QIA31_02715): YidC/Oxa1 family membrane protein insertase [K03217]
